# Chloroalkane and chloroalkene degradation - Achromobacter xylosoxidans A8
KEGG pathway axy00625
Organism: Achromobacter xylosoxidans A8 (Prokaryotes > Bacteria > Betaproteobacteria > Achromobacter)
Genes are placed on KEGG's reference pathway by orthology. The organism may not use every step.
Class: Metabolism > Xenobiotics biodegradation and metabolism

Reactions
* Chloroacetaldehyde => Chloroacetic acid. Chloroacetaldehyde + NAD+ + H2O <=> Chloroacetic acid + NADH + H+ (R05286, EC 1.2.1.3). Catalysed by aldehyde dehydrogenase (NAD+): AXYL_02611, AXYL_06097.
* Chloroacetic acid => Glycolate. Chloroacetic acid + H2O <=> Glycolate + Hydrochloric acid (R05287, EC 3.8.1.3). Catalysed by haloacetate dehalogenase: AXYL_06235.
* trans-3-Chloro-2-propene-1-ol => trans-3-Chloroallyl aldehyde. trans-3-Chloro-2-propene-1-ol + NAD+ <=> trans-3-Chloroallyl aldehyde + NADH + H+ (R05233, EC 1.1.1.1). Catalysed by S-(hydroxymethyl)glutathione dehydrogenase / alcohol dehydrogenase: adhC (AXYL_00280); alcohol dehydrogenase, propanol-preferring: AXYL_03298, adh2 (AXYL_05019).
* trans-3-Chloroallyl aldehyde => trans-3-Chloroacrylic acid. trans-3-Chloroallyl aldehyde + H2O <=> trans-3-Chloroacrylic acid + 2 H+ (R05237, EC 1.2.1.3). Catalysed by aldehyde dehydrogenase (NAD+): AXYL_02611, AXYL_06097.
* cis-3-Chloro-2-propene-1-ol => cis-3-Chloroallyl aldehyde. cis-3-Chloro-2-propene-1-ol + NAD+ <=> cis-3-Chloroallyl aldehyde + NADH + H+ (R05234, EC 1.1.1.1). Catalysed by S-(hydroxymethyl)glutathione dehydrogenase / alcohol dehydrogenase: adhC; alcohol dehydrogenase, propanol-preferring: AXYL_03298, adh2.
* cis-3-Chloroallyl aldehyde => cis-3-Chloroacrylic acid. cis-3-Chloroallyl aldehyde + H2O <=> cis-3-Chloroacrylic acid + 2 H+ (R05238, EC 1.2.1.3). Catalysed by aldehyde dehydrogenase (NAD+): AXYL_02611, AXYL_06097.
